EMBL GEMs Legionella londiniensis ATCC 49505: genome-scale metabolic model of Legionella londiniensis ATCC 49505
Built automatically with CarveMe from the RefSeq genome (Machado et al. 2018, PMID 30192979).

The model has 1303 reactions, 967 metabolites and 516 genes. Metabolites by compartment: cytosol 697, periplasm 151, extracellular space 119.
The model file names no subsystems; reactions are grouped by the subsystem or pathway that their identifiers have in BiGG, VMH, KEGG or MetaCyc, so a group may be only a fragment of its pathway.

Subsystems (reactions, genes):
- Exchange and demand reactions: 118, 0
- Glycerophospholipid metabolism: 106, 15
- Cell Envelope Biosynthesis: 104, 33
- Cofactor and Prosthetic Group Biosynthesis: 101, 79
- Nucleotide Salvage Pathway: 92, 44
- Transport, Inner Membrane: 84, 29
- Transport, Outer Membrane Porin: 57, 1
- Membrane Lipid Metabolism: 54, 22
- Transport: 36, 27
- Transport, extracellular: 33, 18
- Alternate Carbon Metabolism: 27, 25
- PHAs Metabolism: 24, 3
- Murein Recycling: 23, 16
- Inorganic Ion Transport and Metabolism: 21, 19
- Arginine and proline metabolism: 20, 14
- Tyrosine, Tryptophan, and Phenylalanine Metabolism: 20, 17
- Transport, Outer Membrane: 19, 5
- Reactions with no subsystem: 19, 9
- Lipopolysaccharide Biosynthesis / Recycling: 19, 15
- Purine and Pyrimidine Biosynthesis: 18, 13
- Lysine metabolism: 16, 8
- Oxidative Phosphorylation: 16, 22
- Valine, leucine, and isoleucine metabolism: 14, 5
- Glycolysis / Gluconeogenesis: 14, 18
- Histidine metabolism: 14, 15
- Citric Acid Cycle: 12, 15
- Murein Biosynthesis: 12, 6
- Threonine and Lysine Metabolism: 10, 11
- Cysteine Metabolism: 9, 11
- Methionine Metabolism: 9, 5
- Pentose phosphate pathway: 9, 9
- Folate Metabolism: 8, 5
- Glycine and Serine Metabolism: 8, 6
- Nitrogen metabolism: 7, 5
- Alanine and Aspartate Metabolism: 7, 7
- Lipids: 6, 3
- Sterol Biosynthesis: 6, 2
- Glutamate metabolism: 6, 7
- Vitamins and Cofactor Biosynthesis: 5, 3
- Pyrimidine metabolism: 5, 4
- Valine, leucine and isoleucine degradation: 5, 3
- NAD Metabolism: 5, 3
- Tyrosine metabolism: 4, 3
- Pyruvate metabolism: 4, 6
- TCA cycle: 4, 4
- Amino acids and related molecules: 4, 2
- Carbohydrates and related molecules: 4, 2
- Putative Transporters: 4, 3
- Anaplerotic Reactions: 4, 5
- Lysine biosynthesis: 3, 3
- Purine metabolism: 3, 0
- Sulfur metabolism: 3, 1
- Folate biosynthesis: 3, 2
- Glycine, serine, alanine, and threonine metabolism: 3, 2
- Fatty Acid Degradation: 2, 2
- Propanoate metabolism: 2, 2
- Aromatic Compound degradation: 2, 0
- Nucleotide Metabolism: 2, 2
- Riboflavin metabolism: 2, 2
- Polyprenyl Metabolism: 2, 1
- Energy Metabolism: 2, 2
- Central Metabolism: 2, 2
- Galactose metabolism: 2, 0
- Glyoxylate and dicarboxylate metabolism: 2, 1
- Methylglyoxal Metabolism: 2, 2
- Glutathione metabolism: 2, 1
- Biomass and maintenance functions: 2, 4
- Gluconeogenesis: 2, 2
- Fatty Acid Metabolism: 2, 0
- Benzoate degradation: 1, 1
- Aminosugars metabolism: 1, 0
- IMP Biosynthesis: 1, 0
- Amino Acid Metabolism: 1, 1
- Stickland Reaction: 1, 1
- Redox Metabolism: 1, 1
- Alternate Carbon and Nitrogen source, Amines and Polyamines Metabolism: 1, 1
- Phenylacetyl-CoA pathway: 1, 0
- Tetrahydrobiopterin: 1, 0
- Fatty acid activation: 1, 1
- Respiratory chain: 1, 2
- Membrane Metabolism: 1, 0
- Calvin cycle/Pentose phosphate pathway: 1, 0
- Other Amino Acid Metabolism: 1, 1
- Butanoate metabolism: 1, 3
- Terpenoid backbone biosynthesis: 1, 1
- Channel-type facilitator: 1, 5
- Fructose and mannose metabolism: 1, 1
- Inositol phosphate metabolism: 1, 0
- 1 2 Propanediol Catabolism: 1, 1
- Inositol Metabolism: 1, 1
- Starch and sucrose metabolism: 1, 1
- Nicotinate and nicotinamide metabolism: 1, 1
- Other: 1, 0
- Nitrite metabolism: 1, 1
- Phenylalanine metabolism: 1, 0
- Homogentisate Pathway: 1, 1
- Respiration: 1, 1
- Vitamin B6 metabolism: 1, 2
- Pyridoxine Metabolism: 1, 1
- Cofactor and Prosthetic Group Metabolism: 1, 3
- Thiamine metabolism: 1, 1

Biomass reaction Biomass reaction: 0.000215957 10-Formyltetrahydrofolate + 0.497466 L-Alanine + 0.000215957 S-Adenosyl-L-methionine + 0.286451 L-Arginine + 0.233442 L-Asparagine + 0.233442 L-Aspartate + 52.4155 ATP + 0.00504062 Calcium + 0.00504062 Chloride + 0.000557809 Coenzyme A + 9.68419e-05 Co2+ + 0.129292 CTP + 0.000686609 Cu2+ + 0.0886878 L-Cysteine + 0.0253397 DATP + 0.0261638 DCTP + 0.0261638 DGTP + 0.0253397 DTTP + 0.000215957 Flavin adenine dinucleotide oxidized + 0.00650293 Fe2+ + 0.00756142 Fe3+ + 0.254849 L-Glutamine + 0.254849 L-Glutamate + 0.59329 Glycine + 0.208303 GTP + 47.0666 H2O + 0.0917461 L-Histidine + 0.281354 L-Isoleucine + 0.189029 Potassium + 0.436303 L-Leucine + 0.332324 L-Lysine + 0.148832 L-Methionine + 0.00840103 Magnesium + 0.000215957 5,10-Methylenetetrahydrofolate + 0.000669178 Mn2+ + 9.68419e-05 Menaquinol 8 + 0.00177318 Nicotinamide adenine dinucleotide + 0.000432883 Nicotinamide adenine dinucleotide phosphate + 0.179414 L-Phenylalanine + 0.214074 L-Proline + 0.000215957 Pyridoxal 5'-phosphate + 0.000215957 Riboflavin + 0.208977 L-Serine + 0.004201 Sulfate + 0.000215957 5,6,7,8-Tetrahydrofolate + 0.000215957 Thiamine diphosphate + 0.245675 L-Threonine + 0.0550478 L-Tryptophan + 0.133541 L-Tyrosine + 0.0968419 Undecaprenyl-diphospho-N-acetylmuramoyl-(N-acetylglucosamine)-L-ala-D-glu-meso-2,6-diaminopimeloyl-D-ala-D-ala + 0.139553 UTP + 0.409798 L-Valine + 0.000330231 Zinc => 52.2462 ADP + 52.2462 H+ + 52.242 Phosphate + 0.749462 Diphosphate